Pathway: Sulfur relay system - Ralstonia solanacearum PSI07
KEGG pathway rsl04122
Organism: Ralstonia solanacearum PSI07 (Prokaryotes > Bacteria > Betaproteobacteria > Ralstonia)
Derived from the reference map by orthology, which does not show that the pathway is active here.
Class: Genetic Information Processing > Folding, sorting and degradation

Ubiquitin and ubiquitin-like proteins (Ubls) are signalling messengers that control many cellular functions, such as cell proliferation, apoptosis, and DNA repair. It is suggested that Ub-protein modification evolved from prokaryotic sulfurtransfer systems. Molybdenum cofactor (Moco) and thiamin are sulfur-containing cofactors whose biosynthesis includes a key sulfur transfer step that uses unique sulfur carrier proteins, MoaD and ThiS. Ubiquitin, MoaD, and ThiS are all structurally related proteins whose C-termini are activated through adenylation by homologous E1-like enzymes. s2T biosynthesis may share similar chemistry with Moco and thiamin synthesis. In Saccharomyces cerevisiae, Urm1 and Uba4 function as part of a ubl protein conjugation system, though they have sequence homology to bacterial sulfur-transfer enzymes and the ability to function in sulfur transfer.

[Interactions and regulation (reference wiring, genes placed by orthology)]
  iscS activates sseA.
  iscS activates RPSI07_2533 [tusA].
  moaD/cfp10A/RPSI07_2288 [moaD] binds moeB.
  moaD/cfp10A/RPSI07_2288 [moaD] activates moaE.
  iscS activates moeB.

[Genes]
  iscS (RPSI07_2376): cysteine desulfurase (tRNA sulfurtransferase), PLP-dependent [K04487; EC 2.8.1.7]
  sseA (RPSI07_1196): 3-mercaptopyruvate sulfurtransferase [K01011; EC 2.8.1.1, 2.8.1.2]
  RPSI07_2533: putative regulator, SirA-like domain [K04085; EC 2.8.1.-]
  mnmA (RPSI07_0788): tRNA (5-methylaminomethyl-2-thiouridylate)-methyltransferase [K00566; EC 2.8.1.13]
  moaE (RPSI07_2035): molybdopterin synthase, large subunit [K03635; EC 2.8.1.12]
  moaA (RPSI07_2355): Molybdenum cofactor biosynthesis protein A [K03639; EC 4.1.99.22]
  moaA (RPSI07_2639): Molybdenum cofactor biosynthesis protein A [K03639; EC 4.1.99.22]
  moaD (RPSI07_2036): molybdenum cofactor biosynthesis protein D [K03636]
  cfp10A (RPSI07_mp0911): thiamineS protein [K03636]
  RPSI07_2288: conserved hypothethical protein [K03636]
  moeB (RPSI07_3058): Molybdopterin biosynthesis protein moeB [K21029; EC 2.7.7.80]
  moeB (RPSI07_mp0913): Molybdopterin biosynthesis protein [K21147; EC 2.7.7.80, 2.7.7.-, 2.8.1.11, 2.8.1.-]
  moaC (RPSI07_2794): molybdenum cofactor biosynthesis protein C [K03637; EC 4.6.1.17]
  mogA (RPSI07_2440): molybdochetalase, Molybdenum cofactor (Moco) biosynthesis [K03831; EC 2.7.7.75]
  thiS (RPSI07_3272): sulfur transfer protein [K03154]
  RPSI07_mp0912: conserved hypothethical protein [K21140; EC 3.13.1.6]
